Integrated stress response (ISR) signaling pathway - Acinetobacter lanii
KEGG pathway alj04156
Organism: Acinetobacter lanii (Prokaryotes > Bacteria > other Gammaproteobacteria > Acinetobacter)
Derived from the reference map by orthology, which does not show that the pathway is active here.
Class: Cellular Processes > Cell growth and death

[Genes]
- htpG (G8D99_14115): molecular chaperone HtpG [K04079]
- G8D99_06205: tRNA-Ile [K14230]
- G8D99_08745: tRNA-Met [K14230]
- G8D99_11115: tRNA-Met [K14230]
- G8D99_11120: tRNA-Met [K14230]
- G8D99_13900: tRNA-Met [K14230]
- G8D99_13905: tRNA-Met [K14230]
- G8D99_13910: tRNA-Met [K14230]
- dnaK (G8D99_00070): molecular chaperone DnaK [K04043]
- groL (G8D99_04230): chaperonin GroEL [K04077; EC 5.6.1.7]
